Organism: Homo sapiens

Predicted complexes listed under this subunit:
CSTB, TJAP1, NUDC, [this subunit] [Havugimana2012]

Subunit: PPME1